Organism: Dickeya parazeae Ech586. Proteins placed by automatic annotation (unreviewed entries).

Member: glycine hydroxymethyltransferase (EC 2.1.2.1). Genes: glyA (Dd586_3081, D2BU69)
  (6R)-5,10-methylene-5,6,7,8-tetrahydrofolate + glycine + H2O = (6S)-5,6,7,8-tetrahydrofolate + L-serine [RHEA:15481]
Member: methylenetetrahydrofolate reductase (NADH) (EC 1.5.1.54); methylenetetrahydrofolate reductase [NAD(P)H] (EC 1.5.1.20). Genes: Dd586_3931 (D2BYV4)
  (6S)-5-methyl-5,6,7,8-tetrahydrofolate + NAD(+) = (6R)-5,10-methylene-5,6,7,8-tetrahydrofolate + NADH + H(+) [RHEA:19821]
Member: methenyltetrahydrofolate cyclohydrolase (EC 3.5.4.9); methylenetetrahydrofolate dehydrogenase (NADP(+)) (EC 1.5.1.5). Genes: folD (Dd586_2964, D2BTG8)
  (6R)-5,10-methenyltetrahydrofolate + H2O = (6R)-10-formyltetrahydrofolate + H(+) [RHEA:23700]
  (6R)-5,10-methylene-5,6,7,8-tetrahydrofolate + NADP(+) = (6R)-5,10-methenyltetrahydrofolate + NADPH [RHEA:22812]

Pathway: tetrahydrofolate interconversion (one-carbon metabolism) in Dickeya parazeae Ech586.
